One subsystem of YL32 (AGStecher/OMM12-Resource), a genome-scale metabolic model of Enterocloster clostridioformis: 4 reactions and 2 genes.

1. D-fructose-1,6-bisphosphate D-glyceraldehyde-3-phosphate-lyase (glycerone-phosphate-forming), EC 4.1.2.13, 4.1.2.7
   D-fructose-1,6-bisphosphate <=> Glycerone-phosphate + Glyceraldehyde3-phosphate  (cytosol)
   Genes: QQR01095_1 or QQR03198_1

2. Sedoheptulose 1,7-bisphosphate D-glyceraldehyde-3-phosphate-lyase, EC 4.1.2.13, 4.1.2.7
   Sedoheptulose 1,7-bisphosphate <=> Glycerone-phosphate + D-Erythrose4-phosphate  (cytosol)
   Genes: QQR01095_1 or QQR03198_1

3. D-Fructose 1-phosphate D-glyceraldehyde-3-phosphate-lyase, EC 4.1.2.13, 4.1.2.7
   D-fructose-1-phosphate <=> Glycerone-phosphate + D-Glyceraldehyde  (cytosol)
   Genes: QQR01095_1 or QQR03198_1

4. beta-D-fructose-1,6-bisphosphate D-glyceraldehyde-3-phosphate-lyase (glycerone-phosphate-forming), EC 4.1.2.13, 4.1.2.7
   1,6-di-O-phosphonato-beta-D-fructofuranose <=> Glycerone-phosphate + Glyceraldehyde3-phosphate  (cytosol)
   Genes: QQR01095_1 or QQR03198_1

Subsystem: sedoheptulose bisphosphate bypass